Organism: Micromonospora craniellae. Proteins placed by automatic annotation (unreviewed entries).

Member: cytochrome-c oxidase (EC 7.1.1.9). Genes: ctaD (D0Q02_21305, A0A372FV19), ctaD (D0Q02_17180, A0A372FY27)
  4 Fe(II)-[cytochrome c] + O2 + 8 H(+)(in) = 4 Fe(III)-[cytochrome c] + 2 H2O + 4 H(+)(out) [RHEA:11436]

Pathway: oxidative phosphorylation (energy metabolism) in Micromonospora craniellae.
